Pathway: Nitrogen metabolism - Lachancea thermotolerans
KEGG pathway lth00910
Organism: Lachancea thermotolerans (Eukaryotes > Fungi > Ascomycetes > Saccharomycetes)
The steps and any description are KEGG's general ones. This genome's genes are matched to them by orthology.
Class: Metabolism > Energy metabolism

The biological process of the nitrogen cycle is a complex interplay among different microorganisms catalyzing different reactions, where nitrogen is found in various oxidation states ranging from +5 in nitrate to -3 in ammonia. The core nitrogen cycle involves four reduction pathways and two oxidation pathways. Nitrogen fixation is the process of reducing atmospheric molecular nitrogen to ammonia, a biologically useful reduced form incorporated into amino acids and other vital compounds. The ability of fixing atmospheric nitrogen by the nitrogenase enzyme complex is present in restricted prokaryotes (diazotrophs). The other reduction pathways are assimilatory nitrate reduction and dissimilatory nitrate reduction both for conversion to ammonia, and denitrification. Denitrification is a respiration in which nitrate or nitrite is reduced as a terminal electron acceptor under low oxygen or anoxic conditions, producing gaseous nitrogen compounds (N2, NO and N2O) to the atmosphere. The two oxidation pathways are nitrification and anaerobic ammonium oxidation (anammox). Nitrification is the oxidation of ammonia (NH3) with oxygen into nitrite followed by the oxidation of nitrite into nitrate. The first step is performed by ammonia-oxidizing microorganisms (e.g., Nitrosomonas and Nitrosococcus) and the second step by nitrite-oxidizing microorganisms (e.g., Nitrobacter). Anammox is a biochemical process of oxidizing ammonium (NH4+) into dinitrogen gas (N2) using nitrite as an electron acceptor. It occurs in the anammoxosome, a membrane bound compartment inside the cytoplasm, of anammox bacteria (e.g., Planctomycetes).

Reactions:
Ammonia => L-Glutamine. ATP + L-Glutamate + Ammonia <=> ADP + Orthophosphate + L-Glutamine (R00253, EC 6.3.1.2). Catalysed by glutamine synthetase: KLTH0F07788g.
L-Glutamate <=> Ammonia. L-Glutamate + NAD+ + H2O <=> 2-Oxoglutarate + Ammonia + NADH + H+ (R00243, EC 1.4.1.2). Catalysed by glutamate dehydrogenase: KLTH0B07172g.
L-Glutamate <=> Ammonia. L-Glutamate + NADP+ + H2O <=> 2-Oxoglutarate + Ammonia + NADPH + H+ (R00248, EC 1.4.1.4). Catalysed by glutamate dehydrogenase (NADP+): KLTH0D00550g.
L-Glutamine => L-Glutamate. 2 L-Glutamate + NAD+ <=> L-Glutamine + 2-Oxoglutarate + NADH + H+ (R00093, EC 1.4.1.14). Catalysed by glutamate synthase (NADH): KLTH0B04708g.
CO2 => HCO3-. HCO3- + H+ <=> CO2 + H2O (R10092, EC 4.2.1.1). Catalysed by carbonic anhydrase: KLTH0G10120g.
2-Nitropropane => Nitrite. Ethylnitronate + Oxygen + Reduced FMN <=> Acetaldehyde + Nitrite + FMN + H2O (R00025, EC 1.13.12.16). Catalysed by nitronate monooxygenase: KLTH0C08998g.
Nitrile => Ammonia. Nitrile + 2 H2O <=> Carboxylate + Ammonia (R00540, EC 3.5.5.1). Catalysed by nitrilase: KLTH0E00330g.
